FAD biosynthesis in Lachnospira pectinoschiza

Class: Cofactor biosynthesis. Proteins placed by automatic annotation (unreviewed entries).

Sub-pathway: FAD from FMN
Step 1 of 1: FAD synthase (EC 2.7.7.2); riboflavin kinase (EC 2.7.1.26). Genes: SAMN05216544_0839 (A0A1G9V6X2)
  FMN + ATP + H(+) = FAD + diphosphate [RHEA:17237]
  riboflavin + ATP = FMN + ADP + H(+) [RHEA:14357]
